Lipid IV(A) biosynthesis in Geomonas limicola

Class: Glycolipid biosynthesis. Proteins placed by automatic annotation (unreviewed entries).

Sub-pathway: lipid IV(A) from (3R)-3-hydroxytetradecanoyl-[acyl-carrier-protein] and UDP-N-acetyl-alpha-D-glucosamine
Step 1 of 6: acyl-[acyl-carrier-protein]--UDP-N-acetylglucosamine O-acyltransferase (EC 2.3.1.129). Genes: lpxA-1 (GMLC_43020, A0A6V8NGF7)
  a (3R)-hydroxyacyl-[ACP] + UDP-N-acetyl-alpha-D-glucosamine = a UDP-3-O-[(3R)-3-hydroxyacyl]-N-acetyl-alpha-D-glucosamine + holo-[ACP] [RHEA:67812]
Step 2 of 6: UDP-3-O-acyl-N-acetylglucosamine deacetylase (EC 3.5.1.108). Genes: lpxC (GMLC_42450, A0A6V8NDP3)
  a UDP-3-O-[(3R)-3-hydroxyacyl]-N-acetyl-alpha-D-glucosamine + H2O = a UDP-3-O-[(3R)-3-hydroxyacyl]-alpha-D-glucosamine + acetate [RHEA:67816]
Step 6 of 6: tetraacyldisaccharide 4'-kinase (EC 2.7.1.130). Genes: lpxK (GMLC_42960, A0A6V8NG34)
  a lipid A disaccharide + ATP = a lipid IVA + ADP + H(+) [RHEA:67840]
